A KEGG organism pathway
Organism: Microterricola viridarii (Prokaryotes > Bacteria > Actinomycetota > Microterricola)
Derived from the reference map by orthology, which does not show that the pathway is active here.

Reaction sequence 1:
Step 1: Acetyl-CoA <=> Acetyl phosphate. Acetyl-CoA + Orthophosphate <=> CoA + Acetyl phosphate (R00230, EC 2.3.1.8). Catalysed by phosphate acetyltransferase: AWU67_11750.
Step 2: Acetyl phosphate <=> Acetate. ATP + Acetate <=> ADP + Acetyl phosphate (R00315, EC 2.7.2.1). Catalysed by acetate kinase: AWU67_11745.

Further reactions:
- Succinate <=> Fumarate. Quinone + Succinate <=> Hydroquinone + Fumarate (R02164, EC 1.3.5.1). Catalysed by succinate dehydrogenase flavoprotein subunit: AWU67_01725, AWU67_08045, sdhA (AWU67_09060); succinate dehydrogenase iron-sulfur subunit: AWU67_01720, AWU67_09065; succinate dehydrogenase cytochrome b subunit: AWU67_01735, AWU67_09055; succinate dehydrogenase membrane anchor subunit: AWU67_01730.
- Acetoacetyl-CoA => Acetyl-CoA. 2 Acetyl-CoA <=> CoA + Acetoacetyl-CoA (R00238, EC 2.3.1.9). Catalysed by acetyl-CoA C-acetyltransferase: AWU67_03450, AWU67_09155, AWU67_13670.
- Pyruvate => Oxaloacetate. ATP + Pyruvate + HCO3- <=> ADP + Orthophosphate + Oxaloacetate (R00344, EC 6.4.1.1). Catalysed by pyruvate carboxylase: AWU67_07480.
- Oxaloacetate => (S)-Malate. (S)-Malate + NAD+ <=> Oxaloacetate + NADH + H+ (R00342, EC 1.1.1.37). Catalysed by malate dehydrogenase: AWU67_00270.
- Succinate => Succinyl-CoA. ATP + Succinate + CoA <=> ADP + Orthophosphate + Succinyl-CoA (R00405, EC 6.2.1.5). Catalysed by succinyl-CoA synthetase alpha subunit: AWU67_01410; succinyl-CoA synthetase beta subunit: AWU67_01405.
- 2-Oxoglutarate => Isocitrate. Isocitrate + NADP+ <=> 2-Oxoglutarate + CO2 + NADPH + H+ (R00267, EC 1.1.1.42). Catalysed by isocitrate dehydrogenase: AWU67_08355.
- Isocitrate => cis-Aconitate. Isocitrate <=> cis-Aconitate + H2O (R01900, EC 4.2.1.3). Catalysed by aconitate hydratase A / 2-methylisocitrate dehydratase: acnA (AWU67_04900).
- cis-Aconitate => Citrate. Citrate <=> cis-Aconitate + H2O (R01325, EC 4.2.1.3). Catalysed by aconitate hydratase A / 2-methylisocitrate dehydratase: acnA.
- 10-Formyltetrahydrofolate => 5,10-Methenyltetrahydrofolate. 5,10-Methenyltetrahydrofolate + H2O <=> 10-Formyltetrahydrofolate + H+ (R01655, EC 3.5.4.9). Catalysed by methylenetetrahydrofolate dehydrogenase (NADP+) / methenyltetrahydrofolate cyclohydrolase: AWU67_01590.
- 5,10-Methenyltetrahydrofolate => 5,10-Methylenetetrahydrofolate. 5,10-Methylenetetrahydrofolate + NADP+ <=> 5,10-Methenyltetrahydrofolate + NADPH (R01220, EC 1.5.1.5). Catalysed by methylenetetrahydrofolate dehydrogenase (NADP+) / methenyltetrahydrofolate cyclohydrolase: AWU67_01590.
- 5,10-Methylenetetrahydrofolate => 5-Methyltetrahydrofolate. 5-Methyltetrahydrofolate + NAD+ <=> 5,10-Methylenetetrahydrofolate + NADH + H+ (R07168, EC 1.5.1.54). Catalysed by methylenetetrahydrofolate reductase (NADH): AWU67_08800.
- Acetate => Acetyl-CoA. ATP + Acetate + CoA <=> AMP + Diphosphate + Acetyl-CoA (R00235, EC 6.2.1.1). Catalysed by acetyl-CoA synthetase: AWU67_13545.

Other genes on the map:
- AWU67_11555: acetyl-coenzyme

This pathway is Carbon fixation pathways in prokaryotes - Microterricola viridarii.
KEGG pathway mvd00720
Class: Metabolism > Energy metabolism

Modules complete in this genome:
- Phosphate acetyltransferase-acetate kinase pathway, acetyl-CoA => acetate (M00579)
